CATSPER2: predicted functional interactions
Reactome functional interaction network. Organism: Homo sapiens.

CATSPER2 has a predicted functional interaction (classifier score) with CACNA1I (0.94), CATSPER1 (0.95), CATSPER3 (0.95), CATSPER4 (0.96).